Pyrimidine salvage in Mesotoga prima MesG1.Ag.4.2

Genome GCF_000147715.2 (Thermotogota); 7 of 11 orthologous groups present.

- Cdd, Cytidine deaminase (COG0295; EC 3.5.4.5): THEBA_RS01925 (WP_006491935.1, 130 aa)
- SsnA, Cytosine deaminase (COG0402; EC 3.5.4.1): THEBA_RS00275 (WP_006487469.1, 428 aa), THEBA_RS04770 (WP_014730666.1, 432 aa), THEBA_RS13350 (WP_236609174.1, 455 aa)
- Upp, Uracil phosphoribosyltransferase (COG0035; EC 2.4.2.9): THEBA_RS01540 (WP_041928061.1, 212 aa)
- Udk, Uridine kinase (COG0572; EC 2.7.1.48): THEBA_RS01965 (WP_014730222.1, 201 aa), THEBA_RS07390 (WP_006486992.1, 555 aa)
- DeoA, Thymidine phosphorylase (COG0213; EC 2.4.2.4): THEBA_RS02050 (WP_014730232.1, 433 aa)
- Tdk, Thymidine kinase (COG1435; EC 2.7.1.21): THEBA_RS01550 (WP_014730169.1, 190 aa)
- Udp, Uridine phosphorylase (COG2820; EC 2.4.2.3): THEBA_RS08585 (WP_014731256.1, 270 aa), THEBA_RS11200 (WP_014731637.1, 261 aa), THEBA_RS13140 (WP_014731939.1, 255 aa)
Not found in this genome: PyrR (COG2065), NrdB (COG0208), NrdA (COG0209), URH1 (COG1957)
